MapMan bin: Protein translocation > nucleus > nucleocytoplasmic transport > nuclear pore complex (NPC) > outer ring > scaffold nucleoporin (NUP107)
Species: Brassica napus
Database: MapMan bin assignment (PLAZA 5.0)
Identifier: 23.5.1.1.1.2
Parent bin: Protein translocation > nucleus > nucleocytoplasmic transport > nuclear pore complex (NPC) > outer ring

Genes assigned to this bin (4):
A01p39550 A05p35330 C01p50480 C05p53520
